One subsystem of EMBL GEMs Lactobacillus shenzhenensis LY 73, a genome-scale metabolic model of Lactobacillus shenzhenensis LY 73: 3 reactions and 4 genes.
The model file names no subsystems; reactions are grouped by the subsystem or pathway that their identifiers have in BiGG, VMH, KEGG or MetaCyc, so a group may be only a fragment of its pathway.

1. Malic enzyme (NAD), EC 1.1.1.39
   L-Malate + NAD+ => CO2 + NADH + Pyruvate  (cytosol)
   Genes: WP_022529484.1 or WP_022529581.1

2. Inorganic diphosphatase, EC 3.6.1.1
   H2O + Diphosphate => H+ + 2 Phosphate  (cytosol)
   Genes: WP_022528232.1 or WP_022530286.1

3. Inorganic triphosphatase, EC 3.6.1.25
   H2O + Inorganic triphosphate => H+ + Phosphate + Diphosphate  (cytosol)
   Genes: WP_022530286.1

Subsystem: Anaplerotic Reactions